One subsystem of EMBL GEMs Corynebacterium flavescens OJ8, a genome-scale metabolic model of Corynebacterium flavescens OJ8: 30 reactions and 19 genes.
The model file names no subsystems; reactions are grouped by the subsystem or pathway that their identifiers have in BiGG, VMH, KEGG or MetaCyc, so a group may be only a fragment of its pathway.

1. Arsenate reductase, EC 1.20.4.1
   Arsenate + 2 Reduced glutathione -> Arsenite + Oxidized glutathione + H2O  (cytosol)

2. Chloride transport out via proton antiport (2:1) (periplasm)
   H+ [cytosol] + 2 Chloride [periplasm] -> 2 Chloride [cytosol] + H+ [periplasm]
   Genes: CFLV_RS04720 [WP_075729548_1]

3. Mercury (Hg+2) ABC transporter (periplasm)
   ATP [cytosol] + H2O [cytosol] + Hg2+ [cytosol] -> ADP [cytosol] + H+ [cytosol] + Phosphate [cytosol] + Hg2+ [periplasm]
   Genes: CFLV_RS11735 [WP_075730694_1]

4. Mercury (Hg+2) transport out via proton antiport (periplasm)
   Hg2+ [cytosol] + H+ [periplasm] -> H+ [cytosol] + Hg2+ [periplasm]
   Genes: WP_084559253.1

5. Potassium transport in via proton symport (periplasm)
   H+ [periplasm] + Potassium [periplasm] -> H+ [cytosol] + Potassium [cytosol]
   Genes: CFLV_RS01015 [WP_075728920_1] or CFLV_RS03565 [WP_075729355_1]

6. Magnesium (Mg+2) ABC transporter (ubtake, periplasm), EC 3.6.3.2
   ATP [cytosol] + H2O [cytosol] + Magnesium [periplasm] -> ADP [cytosol] + H+ [cytosol] + Magnesium [cytosol] + Phosphate [cytosol]
   Genes: mgtE [WP_075728916_1]

7. Manganese (Mn+2) transport out via proton antiport (periplasm)
   Mn2+ [cytosol] + H+ [periplasm] -> H+ [cytosol] + Mn2+ [periplasm]
   Genes: CFLV_RS05390 [WP_084559144_1] or WP_084559253.1

8. Ammonia reversible transport (periplasm)
   Ammonium [periplasm] <-> Ammonium [cytosol]
   Genes: none (spontaneous)

9. O2 transport via diffusion (periplasm)
   O2 [periplasm] <-> O2 [cytosol]
   Genes: none (spontaneous)

10. Salmochelin S4 Fe III transport via ABC system periplasm
   ATP [cytosol] + H2O [cytosol] + Salmochelin-S4-Fe-III [periplasm] -> ADP [cytosol] + H+ [cytosol] + Phosphate [cytosol] + Salmochelin-S4-Fe-III [cytosol]
   Genes: (fepB [WP_075729155_1] and CFLV_RS02435 [WP_075729157_1] and CFLV_RS02760 [WP_075729218_1] and CFLV_RS02770 [WP_084559247_1]) or (fepB [WP_075729155_1] and CFLV_RS02760 [WP_075729218_1] and CFLV_RS02765 [WP_075729219_1] and CFLV_RS02770 [WP_084559247_1])

11. Salmochelin S4 Fe III reduction Fe III unloading
   Reduced FMN + 2 Salmochelin-S4-Fe-III -> 2 Fe2+ + FMN + 2 H+ + 2 Salmochelin-S4  (cytosol)

12. Iron (Fe+2) transport out via proton antiport (periplasm)
   Fe2+ [cytosol] + H+ [periplasm] -> H+ [cytosol] + Fe2+ [periplasm]
   Genes: WP_084559253.1

13. Iron (II) transport via ABC system (periplasm)
   ATP [cytosol] + H2O [cytosol] + Fe2+ [periplasm] -> ADP [cytosol] + Fe2+ [cytosol] + H+ [cytosol] + Phosphate [cytosol]
   Genes: CFLV_RS04110 [WP_075729446_1] or obgE [WP_075730275_1]

14. Iron (II) transport in via proton symport (periplasm)
   Fe2+ [periplasm] + H+ [periplasm] -> Fe2+ [cytosol] + H+ [cytosol]
   Genes: WP_075729131.1

15. Ferroxidase, EC 1.16.3.1
   4 Fe2+ + 4 H+ + O2 -> 4 Fe3+ + 2 H2O  (periplasm)
   Genes: CFLV_RS04455 [WP_075729503_1] or CFLV_RS08655 [WP_075730194_1]

16. Salmochelin S4 transport secretion periplasm
   H+ [periplasm] + Salmochelin-S4 [periplasm] -> H+ [cytosol] + Salmochelin-S4 [extracellular space]

17. Cadmium (Cd+2) ABC transporter (periplasm), EC 3.6.3.46
   ATP [cytosol] + Cadmium [cytosol] + H2O [cytosol] -> ADP [cytosol] + H+ [cytosol] + Phosphate [cytosol] + Cadmium [periplasm]
   Genes: CFLV_RS11735 [WP_075730694_1]

18. Cadmium (+2) transport in via permease (no H+)
   Cadmium [periplasm] -> Cadmium [cytosol]

19. Cadmium (Cd+2) transport out via proton antiport (periplasm)
   Cadmium [cytosol] + H+ [periplasm] -> H+ [cytosol] + Cadmium [periplasm]
   Genes: CFLV_RS05390 [WP_084559144_1] or WP_084559253.1

20. Cobalt (Co+2) ABC transporter (periplasm)
   ATP [cytosol] + Co2+ [cytosol] + H2O [cytosol] -> ADP [cytosol] + H+ [cytosol] + Phosphate [cytosol] + Co2+ [periplasm]
   Genes: CFLV_RS00555 [WP_075728847_1] or CFLV_RS11735 [WP_075730694_1]

21. Cobalt II transport via ABC system periplasm I
   ATP [cytosol] + H2O [cytosol] + Co2+ [periplasm] -> ADP [cytosol] + Co2+ [cytosol] + H+ [cytosol] + Phosphate [cytosol]

22. Cobalt (Co+2) transport out via proton antiport (periplasm)
   Co2+ [cytosol] + H+ [periplasm] -> H+ [cytosol] + Co2+ [periplasm]
   Genes: CFLV_RS05390 [WP_084559144_1] or WP_084559253.1

23. Copper (Cu+2) ABC transporter (periplasm), EC 3.6.3.4
   ATP [cytosol] + Cu2+ [cytosol] + H2O [cytosol] -> ADP [cytosol] + H+ [cytosol] + Phosphate [cytosol] + Cu2+ [periplasm]
   Genes: CFLV_RS11735 [WP_075730694_1]

24. Copper transport in via permease (no H+)
   Cu2+ [periplasm] -> Cu2+ [cytosol]

25. Nickle (Ni+2) ABC transporter (periplasm), EC 3.6.3.24
   ATP [cytosol] + H2O [cytosol] + Nickel [cytosol] -> ADP [cytosol] + H+ [cytosol] + Phosphate [cytosol] + Nickel [periplasm]
   Genes: CFLV_RS11735 [WP_075730694_1]

26. Nickel (+2) transport in via permease (no H+)
   Nickel [periplasm] -> Nickel [cytosol]

27. Nickle (Ni+2) transport out via proton antiport (periplasm)
   Nickel [cytosol] + H+ [periplasm] -> H+ [cytosol] + Nickel [periplasm]
   Genes: CFLV_RS05390 [WP_084559144_1] or WP_084559253.1

28. Zinc (Zn+2) ABC transporter, efflux (periplasm), EC 3.6.3.5
   ATP [cytosol] + H2O [cytosol] + Zinc [cytosol] -> ADP [cytosol] + H+ [cytosol] + Phosphate [cytosol] + Zinc [periplasm]
   Genes: CFLV_RS00570 [WP_075728850_1] or CFLV_RS11735 [WP_075730694_1]

29. Zinc transport in via permease (no H+)
   Zinc [periplasm] -> Zinc [cytosol]

30. Zinc (Zn+2) transport out via proton antiport (periplasm)
   Zinc [cytosol] + H+ [periplasm] -> H+ [cytosol] + Zinc [periplasm]
   Genes: CFLV_RS05390 [WP_084559144_1] or WP_084559253.1

Genes: CFLV_RS11735, CFLV_RS05390, WP_084559253.1, CFLV_RS04720, CFLV_RS00555, CFLV_RS04110, obgE, WP_075729131.1, CFLV_RS04455, CFLV_RS08655, CFLV_RS01015, CFLV_RS03565, mgtE, fepB, CFLV_RS02435, CFLV_RS02760, CFLV_RS02770, CFLV_RS02765, CFLV_RS00570

Subsystem: Inorganic Ion Transport and Metabolism